One subsystem of Gut microbiome atlas model msp_1823, a genome-scale metabolic model of unclassified Sutterella (metagenomic species pangenome msp_1823): 3 reactions.
The model file names no subsystems; reactions are grouped by the subsystem or pathway that their identifiers have in BiGG, VMH, KEGG or MetaCyc, so a group may be only a fragment of its pathway.

- 2 NADPH + 2 H+ + Trinitrotoluene => H2O + 2 NADP + 4-Hydroxylamino-2,6-dinitrotoluene in the cytosol. rxn07804 (EC 1.-.-.-), no gene assigned.
- 2 NADH + 2 H+ + Trinitrotoluene => H2O + 2 NAD + 4-Hydroxylamino-2,6-dinitrotoluene in the cytosol. rxn07807 (EC 1.-.-.-), no gene assigned.
- 2 NADH + 2 H+ + Trinitrotoluene <=> H2O + 2 NAD + 2-Hydroxylamino-4,6-dinitrotoluene in the cytosol. rxn07832 (EC 1.-.-.-), no gene assigned.

Subsystem: Nitrotoluene degradation